Fatty acid degradation - Granulicella sp. WH15
KEGG pathway grw00071
Organism: Granulicella sp. WH15 (Prokaryotes > Bacteria > Acidobacteriota > Granulicella)
Derived from the reference map by orthology, which does not show that the pathway is active here.
Class: Metabolism > Lipid metabolism

## Reactions
(S)-3-Hydroxyhexadecanoyl-CoA <=> 3-Oxopalmitoyl-CoA. (S)-3-Hydroxyhexadecanoyl-CoA + NAD+ <=> 3-Oxopalmitoyl-CoA + NADH + H+ (R04737, EC 1.1.1.35). Catalysed by 3-hydroxyacyl-CoA dehydrogenase: FTO74_07675.
3-Oxopalmitoyl-CoA <=> Tetradecanoyl-CoA + Acetyl-CoA. Tetradecanoyl-CoA + Acetyl-CoA <=> CoA + 3-Oxopalmitoyl-CoA (R03991, EC 2.3.1.16). Catalysed by acetyl-CoA acyltransferase: FTO74_07680.
(S)-3-Hydroxytetradecanoyl-CoA <=> 3-Oxotetradecanoyl-CoA. (S)-3-Hydroxytetradecanoyl-CoA + NAD+ <=> 3-Oxotetradecanoyl-CoA + NADH (R04739, EC 1.1.1.35). Catalysed by 3-hydroxyacyl-CoA dehydrogenase: FTO74_07675.
3-Oxotetradecanoyl-CoA <=> Lauroyl-CoA + Acetyl-CoA. Lauroyl-CoA + Acetyl-CoA <=> CoA + 3-Oxotetradecanoyl-CoA (R03858, EC 2.3.1.16). Catalysed by acetyl-CoA acyltransferase: FTO74_07680.
(S)-3-Hydroxydodecanoyl-CoA <=> 3-Oxododecanoyl-CoA. (S)-3-Hydroxydodecanoyl-CoA + NAD+ <=> 3-Oxododecanoyl-CoA + NADH + H+ (R04741, EC 1.1.1.35). Catalysed by 3-hydroxyacyl-CoA dehydrogenase: FTO74_07675.
3-Oxododecanoyl-CoA <=> Decanoyl-CoA + Acetyl-CoA. Decanoyl-CoA + Acetyl-CoA <=> CoA + 3-Oxododecanoyl-CoA (R04742, EC 2.3.1.16). Catalysed by acetyl-CoA acyltransferase: FTO74_07680.
(S)-Hydroxydecanoyl-CoA <=> 3-Oxodecanoyl-CoA. (S)-Hydroxydecanoyl-CoA + NAD+ <=> 3-Oxodecanoyl-CoA + NADH + H+ (R04743, EC 1.1.1.35). Catalysed by 3-hydroxyacyl-CoA dehydrogenase: FTO74_07675.
3-Oxodecanoyl-CoA <=> Octanoyl-CoA + Acetyl-CoA. Octanoyl-CoA + Acetyl-CoA <=> CoA + 3-Oxodecanoyl-CoA (R03778, EC 2.3.1.16). Catalysed by acetyl-CoA acyltransferase: FTO74_07680.
(S)-3-Hydroxyoctanoyl-CoA <=> 3-Oxooctanoyl-CoA. (S)-3-Hydroxyoctanoyl-CoA + NAD+ <=> 3-Oxooctanoyl-CoA + NADH + H+ (R04745, EC 1.1.1.35). Catalysed by 3-hydroxyacyl-CoA dehydrogenase: FTO74_07675.
3-Oxooctanoyl-CoA <=> Hexanoyl-CoA + Acetyl-CoA. Hexanoyl-CoA + Acetyl-CoA <=> CoA + 3-Oxooctanoyl-CoA (R04747, EC 2.3.1.16). Catalysed by acetyl-CoA acyltransferase: FTO74_07680.
(S)-Hydroxyhexanoyl-CoA <=> 3-Oxohexanoyl-CoA. (S)-Hydroxyhexanoyl-CoA + NAD+ <=> 3-Oxohexanoyl-CoA + NADH + H+ (R04748, EC 1.1.1.35). Catalysed by 3-hydroxyacyl-CoA dehydrogenase: FTO74_07675.
3-Oxohexanoyl-CoA <=> Butanoyl-CoA + Acetyl-CoA. Acetyl-CoA + Butanoyl-CoA <=> CoA + 3-Oxohexanoyl-CoA (R01177, EC 2.3.1.16, 2.3.1.9). Catalysed by acetyl-CoA C-acetyltransferase: FTO74_17120; acetyl-CoA acyltransferase: FTO74_07680.
(S)-3-Hydroxybutanoyl-CoA <=> Acetoacetyl-CoA. (S)-3-Hydroxybutanoyl-CoA + NAD+ <=> Acetoacetyl-CoA + NADH + H+ (R01975, EC 1.1.1.35). Catalysed by 3-hydroxyacyl-CoA dehydrogenase: FTO74_07675.
Acetoacetyl-CoA <=> Acetyl-CoA. 2 Acetyl-CoA <=> CoA + Acetoacetyl-CoA (R00238, EC 2.3.1.16, 2.3.1.9). Catalysed by acetyl-CoA C-acetyltransferase: FTO74_17120; acetyl-CoA acyltransferase: FTO74_07680.
Hexadecanoic acid <=> Palmitoyl-CoA. ATP + Hexadecanoic acid + CoA <=> AMP + Palmitoyl-CoA + Diphosphate (R01280, EC 6.2.1.3). Catalysed by long-chain-fatty-acid---CoA ligase: FTO74_06390, FTO74_06985.
Aldehyde <=> Fatty acid. Aldehyde + NAD+ + H2O <=> Fatty acid + NADH + H+ (R00631, EC 1.2.1.3). Catalysed by aldehyde dehydrogenase (NAD+): FTO74_09940.

## Modules complete in this genome
beta-Oxidation, acyl-CoA synthesis (M00086)
